# RNA biosynthesis > RNA polymerase II-dependent transcription > transcription co-activation > MEDIATOR complex > head module

Organism: Lolium perenne
Source: MapMan bin assignment (PLAZA 5.0)

RNA biosynthesis > RNA polymerase II-dependent transcription > transcription co-activation > MEDIATOR complex > head module > component MED6 (1):
V3.Lp_chr7_0.1G2028

RNA biosynthesis > RNA polymerase II-dependent transcription > transcription co-activation > MEDIATOR complex > head module > component MED8 (1):
V3.Lp_chr5_0G18484

RNA biosynthesis > RNA polymerase II-dependent transcription > transcription co-activation > MEDIATOR complex > head module > component MED11 (6):
- V3.Lp_chr6_0G5910
- V3.Lp_chr6_0G5806
- V3.Lp_chr6_0G5920
- V3.Lp_scaffold_1003G2
- V3.Lp_chr6_0G5904
- V3.Lp_chr6_0G5776

RNA biosynthesis > RNA polymerase II-dependent transcription > transcription co-activation > MEDIATOR complex > head module > component MED17 (1):
- V3.Lp_chr3_0G2796

RNA biosynthesis > RNA polymerase II-dependent transcription > transcription co-activation > MEDIATOR complex > head module > component MED18 (1):
V3.Lp_chr4_0G14396

RNA biosynthesis > RNA polymerase II-dependent transcription > transcription co-activation > MEDIATOR complex > head module > component MED19 (7):
V3.Lp_chr4_0G25396, V3.Lp_chr4_0G9128, V3.Lp_chr3_0G6726, V3.Lp_chr4_0G14892, V3.Lp_chr5_0G2300, V3.Lp_chr6_0G8634, V3.Lp_chr3_0G1222

RNA biosynthesis > RNA polymerase II-dependent transcription > transcription co-activation > MEDIATOR complex > head module > component MED20 (1):
- V3.Lp_chr5_0G13730

RNA biosynthesis > RNA polymerase II-dependent transcription > transcription co-activation > MEDIATOR complex > head module > component MED28 (1):
V3.Lp_chr1_0G4122

Identifier: 15.3.4.4.1
Parent bin: RNA biosynthesis > RNA polymerase II-dependent transcription > transcription co-activation > MEDIATOR complex
Child terms with annotated genes: RNA biosynthesis > RNA polymerase II-dependent transcription > transcription co-activation > MEDIATOR complex > head module > component MED6 (1); RNA biosynthesis > RNA polymerase II-dependent transcription > transcription co-activation > MEDIATOR complex > head module > component MED8 (1); RNA biosynthesis > RNA polymerase II-dependent transcription > transcription co-activation > MEDIATOR complex > head module > component MED11 (6); RNA biosynthesis > RNA polymerase II-dependent transcription > transcription co-activation > MEDIATOR complex > head module > component MED17 (1); RNA biosynthesis > RNA polymerase II-dependent transcription > transcription co-activation > MEDIATOR complex > head module > component MED18 (1); RNA biosynthesis > RNA polymerase II-dependent transcription > transcription co-activation > MEDIATOR complex > head module > component MED19 (7); RNA biosynthesis > RNA polymerase II-dependent transcription > transcription co-activation > MEDIATOR complex > head module > component MED20 (1); RNA biosynthesis > RNA polymerase II-dependent transcription > transcription co-activation > MEDIATOR complex > head module > component MED28 (1)
